L-kynurenine degradation in Tenacibaculum maritimum NCIMB 2154

Class: Amino-acid degradation. Proteins placed by automatic annotation (unreviewed entries).

Sub-pathway: L-alanine and anthranilate from L-kynurenine
Step 1 of 1: kynureninase (EC 3.7.1.3). Genes: kynU (MARIT_1041, A0A2H1E971)
  3-hydroxy-L-kynurenine + H2O = 3-hydroxyanthranilate + L-alanine + H(+) [RHEA:25143]
  L-kynurenine + H2O = anthranilate + L-alanine + H(+) [RHEA:16813]
